# Vesicle trafficking > post-Golgi trafficking > vesicle tethering > Golgin-mediated tethering > golgin (GRIP)

Organism: Marchantia polymorpha
Source: MapMan bin assignment (PLAZA 5.0)

Genes assigned to this bin (1):
- Mapoly0179s0009

Identifier: 22.3.4.10.1
Parent bin: Vesicle trafficking > post-Golgi trafficking > vesicle tethering > Golgin-mediated tethering
